A KEGG organism pathway
Organism: Felis catus (domestic cat) (Eukaryotes > Animals > Mammals > Carnivora)
Projected from a reference pathway through KEGG orthologs, so not all of it need apply to this organism.

[Interactions and regulation (reference wiring, genes placed by orthology)]
- COL1A2 group (COL1A2, COL1A1, COL2A1, COL4A3, COL4A6, COL4A4, COL4A5, COL4A1, COL4A2, COL6A1, COL6A3, COL6A5, COL6A6, COL6A4, COL6A2, COL9A3, COL9A1, COL9A2, 105261147 [COL1A]) activates the complex of ITGB1 + ITGA1.
- LAMC1 group (LAMC1, LAMB1, LAMA1, LAMA2, LAMA5, LAMA3, LAMA4, LAMB2, LAMB3, LAMB4, LAMC2, LAMC3) activates the complex of ITGB1 + ITGA1.
- COL1A2 group activates the complex of ITGA2 + ITGB1.
- LAMC1 group activates the complex of ITGA2 + ITGB1.
- FN1 activates the complex of ITGA8 + ITGB1.
- VTN activates the complex of ITGA8 + ITGB1.
- TNC group (TNC, TNR, TNN, TNXB) activates the complex of ITGA8 + ITGB1.
- The complex of NPNT + FREM2/FREM1 + FRAS1 activates the complex of ITGA8 + ITGB1.
- VTN activates the complex of ITGAV + ITGB3.
- FN1 activates the complex of ITGAV + ITGB3.
- VWF activates the complex of ITGAV + ITGB3.
- SPP1 activates the complex of ITGAV + ITGB3.
- IBSP activates the complex of ITGAV + ITGB3.
- DMP1 activates the complex of ITGAV + ITGB3.
- MEPE activates the complex of ITGAV + ITGB3.
- COL1A2 group activates CD44.
- CD44 is linked to Hyaluronic acid via Hyaluronic acid.
- FN1 activates CD44.
- LAMC1 group activates CD44.
- COL1A2 group activates SDC1/SDC4.
- FN1 activates SDC1/SDC4.
- CHAD activates the complex of ITGA2 + ITGB1.
- LAMC1 group activates the complex of ITGA3 + ITGB1.
- RELN activates the complex of ITGA3 + ITGB1.
- THBS1 group (THBS1, THBS4, COMP, THBS3, THBS2) activates the complex of ITGA3 + ITGB1.
- COL1A2 group activates the complex of ITGA3 + ITGB1.
- TNC group activates the complex of ITGA9 + ITGB1.
- SPP1 activates the complex of ITGA9 + ITGB1.
- COL1A2 group activates the complex of ITGA9 + ITGB1.
- LAMC1 group activates the complex of ITGA9 + ITGB1.
- TNC group activates the complex of ITGAV + ITGB3.
- THBS1 group activates the complex of ITGAV + ITGB3.
- VTN activates the complex of ITGA2B + ITGB3.
- FN1 activates the complex of ITGA2B + ITGB3.
- VWF activates the complex of ITGA2B + ITGB3.
- THBS1 group activates the complex of ITGA2B + ITGB3.
- THBS1 group activates SDC1/SDC4.
- TNC group activates SDC1/SDC4.
- LAMC1 group activates SV2A/SV2B/SV2C.
- FN1 activates the complex of ITGA3 + ITGB1.
- FN1 activates the complex of ITGA4 + ITGB1.
- SPP1 activates the complex of ITGA4 + ITGB1.
- COL1A2 group activates the complex of ITGA10 + ITGB1.
- COL1A2 group activates the complex of ITGA11 + ITGB1.
- FN1 activates the complex of ITGAV + ITGB1.
- VTN activates the complex of ITGAV + ITGB5.
- IBSP activates the complex of ITGAV + ITGB5.
- SPP1 activates the complex of ITGAV + ITGB5.
- FN1 activates the complex of ITGB6 + ITGAV.
- THBS1 group activates CD36.
- VWF activates the complex of GP9 + 101080743 [GP1BB]/123381200 [GP1BB] + GP1BA + GP5.
- COL1A2 group activates GP6.
- FN1 activates the complex of ITGA5 + ITGB1.
- LAMC1 group activates the complex of ITGA6 + ITGB1.
- SPP1 activates the complex of ITGAV + ITGB1.
- VTN activates the complex of ITGAV + ITGB1.
- DSPP activates the complex of ITGAV + ITGB1.
- TNC group activates the complex of ITGB6 + ITGAV.
- COL1A2 group activates the complex of ITGB8 + ITGAV.
- FN1 activates the complex of ITGB8 + ITGAV.
- LAMC1 group activates the complex of ITGB8 + ITGAV.
- DSPP activates the complex of ITGB6 + ITGAV.
- LAMC1 group activates DAG1.
- AGRN activates DAG1.
- HSPG2 activates DAG1.
- THBS1 group activates CD47.
- LAMC1 group activates the complex of ITGA7 + ITGB1.
- FN1 activates the complex of ITGA4 + ITGB7.
- VTN activates the complex of ITGB8 + ITGAV.
- LAMC1 group activates the complex of ITGB4 + ITGA6.
- HMMR is linked to Hyaluronic acid via Hyaluronic acid.

[Genes]
- VWF (493760): von Willebrand factor precursor [K03900]
- THBS4 (101087199): thrombospondin-4 [K04659]
- COMP (101088820): cartilage oligomeric matrix protein [K04659]
- THBS3 (101093580): LOW QUALITY PROTEIN: thrombospondin-3 [K04659]
- THBS2 (101100567): thrombospondin-2 isoform X1 [K04659]
- LAMC1 (101090321): laminin subunit gamma-1 [K05635]
- LAMB1 (101080367): laminin subunit beta-1 [K05636]
- LAMA1 (101083299): laminin subunit alpha-1 isoform X2 [K05637]
- LAMA2 (101092612): LOW QUALITY PROTEIN: laminin subunit alpha-2 [K05637]
- FN1 (101081746): fibronectin isoform X1 [K05717]
- ITGB1 (751821): integrin beta-1 precursor [K05719]
- COL1A2 (101089428): collagen alpha-2(I) chain [K06236]
- COL1A1 (101092216): collagen alpha-1(I) chain isoform X1 [K06236]
- 105261147: collagen alpha-1(I) chain [K06236]
- COL4A3 (101087512): collagen alpha-3(IV) chain isoform X1 [K06237]
- COL4A6 (101089498): collagen alpha-6(IV) chain isoform X1 [K06237]
- COL4A4 (101091469): LOW QUALITY PROTEIN: collagen alpha-4(IV) chain [K06237]
- COL4A5 (101093002): collagen alpha-5(IV) chain isoform X4 [K06237]
- COL4A1 (101096030): collagen alpha-1(IV) chain [K06237]
- COL4A2 (101096282): collagen alpha-2(IV) chain [K06237]
- COL6A1 (101081156): collagen alpha-1(VI) chain [K06238]
- COL6A3 (101081323): collagen alpha-3(VI) chain isoform X1 [K06238]
- COL6A5 (101092138): collagen alpha-5(VI) chain [K06238]
- COL6A6 (101095676): collagen alpha-6(VI) chain [K06238]
- COL6A4 (101096163): LOW QUALITY PROTEIN: collagen alpha-4(VI) chain-like [K06238]
- COL6A2 (101100658): collagen alpha-2(VI) chain isoform X1 [K06238]
- LAMA5 (101083923): LOW QUALITY PROTEIN: laminin subunit alpha-5 [K06240]
- LAMA3 (101100161): laminin subunit alpha-3 isoform X5 [K06240]
- LAMA4 (101086907): laminin subunit alpha-4 isoform X2 [K06241]
- LAMB2 (101082047): laminin subunit beta-2 isoform X1 [K06243]
- LAMB3 (101088641): laminin subunit beta-3 [K06244]
- LAMB4 (101101552): laminin subunit beta-4 isoform X1 [K06245]
- LAMC2 (101089571): laminin subunit gamma-2 [K06246]
- LAMC3 (101098499): LOW QUALITY PROTEIN: laminin subunit gamma-3 [K06247]
- CHAD (111557728): chondroadherin [K06248]
- RELN (101085703): reelin isoform X3 [K06249; EC 3.4.21.-]
- SPP1 (101094264): osteopontin isoform X1 [K06250]
- VTN (101100765): vitronectin [K06251]
- TNC (101083629): tenascin [K06252]
- TNR (101096629): LOW QUALITY PROTEIN: tenascin-R [K06252]
- TNN (101097863): tenascin-N [K06252]
- TNXB (101101563): LOW QUALITY PROTEIN: tenascin-X [K06252]
- IBSP (101095252): bone sialoprotein 2 [K06253]
- AGRN (101101121): agrin [K06254]
- HSPG2 (101094520): basement membrane-specific heparan sulfate proteoglycan core protein isoform X1 [K06255]
- CD44 (101098744): CD44 antigen isoform X7 [K06256]
- SDC1 (101101459): syndecan-1 [K06257]
- SV2A (101081564): MFS transporter, VNT family, synaptic vesicle glycoprotein 2 [K06258]
- SV2B (101093273): MFS transporter, VNT family, synaptic vesicle glycoprotein 2 [K06258]
- SV2C (101100360): MFS transporter, VNT family, synaptic vesicle glycoprotein 2 [K06258]
- CD36 (101093842): platelet glycoprotein 4 [K06259]
- GP5 (101090457): platelet glycoprotein V [K06260]
- GP1BA (101092307): platelet glycoprotein Ib alpha chain [K06261]
- 101080743: platelet glycoprotein Ib beta chain [K06262]
- 123381200: platelet glycoprotein Ib beta chain [K06262]
- GP9 (101084179): platelet glycoprotein IX [K06263]
- GP6 (101093562): platelet glycoprotein VI isoform X2 [K06264]
- DAG1 (100174781): dystroglycan 1 [K06265]
- CD47 (101083027): leukocyte surface antigen CD47 isoform X3 [K06266]
- HMMR (101087202): hyaluronan mediated motility receptor isoform X1 [K06267]
- ITGA2B (101100930): integrin alpha-IIb [K06476]
- ITGA1 (101089743): integrin alpha-1 [K06480]
- ITGA2 (101090237): integrin alpha-2 [K06481]
- ITGA3 (101093156): integrin alpha-3 isoform X2 [K06482]
- ITGA4 (101081745): LOW QUALITY PROTEIN: integrin alpha-4 [K06483]
- ITGA5 (101093870): integrin alpha-5 [K06484]
- ITGA6 (101092454): LOW QUALITY PROTEIN: integrin alpha-6 [K06485]
- ITGAV (101085820): LOW QUALITY PROTEIN: integrin alpha-V [K06487]
- ITGB3 (101092159): integrin beta-3 isoform X2 [K06493]
- ITGB4 (101080415): integrin beta-4 isoform X3 [K06525]
- ITGA7 (101089783): integrin alpha-7 isoform X4 [K06583]
- ITGA8 (101100222): integrin alpha-8 [K06584]
- ITGA9 (101090796): integrin alpha-9 isoform X1 [K06585]
- ITGA10 (101097997): integrin alpha-10 isoform X1 [K06586]
- ITGA11 (101093524): integrin alpha-11 [K06587]
- ITGB5 (101101247): integrin beta-5 isoform X1 [K06588]
- ITGB6 (101094363): integrin beta-6 isoform X1 [K06589]
- ITGB7 (101099982): integrin beta-7 isoform X1 [K06590]
- ITGB8 (101087724): integrin beta-8 [K06591]
- NPNT (101091192): nephronectin [K06824]
- COL9A3 (101081883): LOW QUALITY PROTEIN: collagen alpha-3(IX) chain [K08131]
- COL9A1 (101086148): collagen alpha-1(IX) chain [K08131]
- COL9A2 (101090632): collagen alpha-2(IX) chain [K08131]
- COL9A3 (111559739): collagen alpha-3(IX) chain [K08131]
- SDC4 (101090430): syndecan-4 [K16338]
- THBS1 (101092689): thrombospondin-1 [K16857]
- COL2A1 (101087493): LOW QUALITY PROTEIN: collagen alpha-1(II) chain [K19719]
- DMP1 (101095652): dentin matrix acidic phosphoprotein 1 [K23328]
- FRAS1 (101095653): extracelluar matrix protein FRAS1 [K23379]
- FREM2 (101087292): FRAS1-related extracelluar matrix protein 1/2 [K23380]
- FREM1 (102899932): FRAS1-related extracelluar matrix protein 1/2 [K23380]
- DSPP (101099202): dentin sialophosphoprotein [K23573]
- MEPE (101095010): matrix extracellular phosphoglycoprotein [K26442]

Name of this pathway: ECM-receptor interaction - Felis catus (domestic cat)
KEGG pathway fca04512
Class: Environmental Information Processing > Signaling molecules and interaction

The extracellular matrix (ECM) consists of a complex mixture of structural and functional macromolecules and serves an important role in tissue and organ morphogenesis and in the maintenance of cell and tissue structure and function. Specific interactions between cells and the ECM are mediated by transmembrane molecules, mainly integrins and perhaps also proteoglycans, CD36, or other cell-surface-associated components. These interactions lead to a direct or indirect control of cellular activities such as adhesion, migration, differentiation, proliferation, and apoptosis. In addition, integrins function as mechanoreceptors and provide a force-transmitting physical link between the ECM and the cytoskeleton. Integrins are a family of glycosylated, heterodimeric transmembrane adhesion receptors that consist of noncovalently bound alpha- and beta-subunits.
